Pathway: Xylene degradation - Herbaspirillum seropedicae SmR1
KEGG pathway hse00622
Organism: Herbaspirillum seropedicae SmR1 (Prokaryotes > Bacteria > Betaproteobacteria > Herbaspirillum)
The steps and any description are KEGG's general ones. This genome's genes are matched to them by orthology.
Class: Metabolism > Xenobiotics biodegradation and metabolism

## Benzoate degradation, benzoate => catechol / methylbenzoate => methylcatechol (module M00551, complete in this genome)
1. Benzoate => (1R,6S)-1,6-Dihydroxycyclohexa-2,4-diene-1-carboxylate. Benzoate + NADH + H+ + Oxygen <=> (1R,6S)-1,6-Dihydroxycyclohexa-2,4-diene-1-carboxylate + NAD+ (R05621, EC 1.14.12.10). Catalysed by benzoate/toluate 1,2-dioxygenase subunit alpha: cbeA (Hsero_1308); benzoate/toluate 1,2-dioxygenase subunit beta: cbeB (Hsero_1309); benzoate/toluate 1,2-dioxygenase reductase component: cbeC (Hsero_1310).
2. (1R,6S)-1,6-Dihydroxycyclohexa-2,4-diene-1-carboxylate => Catechol. (1R,6S)-1,6-Dihydroxycyclohexa-2,4-diene-1-carboxylate + NAD+ <=> Catechol + NADH + CO2 + H+ (R00813, EC 1.3.1.25). Catalysed by dihydroxycyclohexadiene carboxylate dehydrogenase: cbeD (Hsero_1311).
3. New starting compound: Toluate => cis-1,2-Dihydroxy-4-methylcyclohexa-3,5-diene-1-carboxylate. Toluate + Oxygen + NADH + H+ <=> cis-1,2-Dihydroxy-4-methylcyclohexa-3,5-diene-1-carboxylate + NAD+ (R05290, EC 1.14.12.-). Catalysed by benzoate/toluate 1,2-dioxygenase subunit alpha: cbeA; benzoate/toluate 1,2-dioxygenase subunit beta: cbeB; benzoate/toluate 1,2-dioxygenase reductase component: cbeC.
4. cis-1,2-Dihydroxy-4-methylcyclohexa-3,5-diene-1-carboxylate => 4-Methylcatechol. cis-1,2-Dihydroxy-4-methylcyclohexa-3,5-diene-1-carboxylate + NAD+ <=> 4-Methylcatechol + CO2 + NADH + H+ (R05292, EC 1.3.1.67). Catalysed by dihydroxycyclohexadiene carboxylate dehydrogenase: cbeD.
5. New starting compound: o-Toluate => 1,2-Dihydroxy-6-methylcyclohexa-3,5-dienecarboxylate. o-Toluate + Oxygen + NADH + H+ <=> 1,2-Dihydroxy-6-methylcyclohexa-3,5-dienecarboxylate + NAD+ (R05428, EC 1.14.12.-). Catalysed by benzoate/toluate 1,2-dioxygenase subunit alpha: cbeA; benzoate/toluate 1,2-dioxygenase subunit beta: cbeB; benzoate/toluate 1,2-dioxygenase reductase component: cbeC.
6. 1,2-Dihydroxy-6-methylcyclohexa-3,5-dienecarboxylate => 2,3-Dihydroxytoluene. 1,2-Dihydroxy-6-methylcyclohexa-3,5-dienecarboxylate + NAD+ <=> 2,3-Dihydroxytoluene + NADH + CO2 + H+ (R05314, EC 1.3.1.68). Catalysed by dihydroxycyclohexadiene carboxylate dehydrogenase: cbeD.
7. New starting compound: m-Methylbenzoate => 1,6-Dihydroxy-5-methylcyclohexa-2,4-dienecarboxylate. m-Methylbenzoate + NADH + Oxygen + H+ <=> 1,6-Dihydroxy-5-methylcyclohexa-2,4-dienecarboxylate + NAD+ (R05665, EC 1.14.12.-). Catalysed by benzoate/toluate 1,2-dioxygenase subunit alpha: cbeA; benzoate/toluate 1,2-dioxygenase subunit beta: cbeB; benzoate/toluate 1,2-dioxygenase reductase component: cbeC.
8. 1,6-Dihydroxy-5-methylcyclohexa-2,4-dienecarboxylate => 2,3-Dihydroxytoluene. 1,6-Dihydroxy-5-methylcyclohexa-2,4-dienecarboxylate + NAD+ <=> 2,3-Dihydroxytoluene + CO2 + NADH + H+ (R05309, EC 1.3.1.-). Catalysed by dihydroxycyclohexadiene carboxylate dehydrogenase: cbeD.

## Further reactions
p-Tolualdehyde => Toluate. p-Tolualdehyde + NADP+ + H2O <=> Toluate + NADPH + H+ (R05289, EC 1.2.1.28). Catalysed by benzaldehyde dehydrogenase (NAD): Hsero_4584, vdh (Hsero_1149).
2-Methylbenzaldehyde => o-Toluate. 2-Methylbenzaldehyde + NADP+ + H2O <=> o-Toluate + NADPH + H+ (R05663, EC 1.2.1.28). Catalysed by benzaldehyde dehydrogenase (NAD): Hsero_4584, vdh.
3-Methylbenzaldehyde => m-Methylbenzoate. 3-Methylbenzaldehyde + NADP+ + H2O <=> m-Methylbenzoate + NADPH + H+ (R05664, EC 1.2.1.28). Catalysed by benzaldehyde dehydrogenase (NAD): Hsero_4584, vdh.
2-Hydroxy-2,4-pentadienoate => 4-Hydroxy-2-oxopentanoate. 2-Hydroxy-2,4-pentadienoate + H2O <=> 4-Hydroxy-2-oxopentanoate (R02601, EC 4.2.1.80). Catalysed by 2-keto-4-pentenoate hydratase: mhpD (Hsero_3350), mhpD (Hsero_2670).
Toluate => cis-1,2-Dihydroxy-4-methylcyclohexa-3,5-diene-1-carboxylate. Toluate + Oxygen + NADPH + H+ <=> cis-1,2-Dihydroxy-4-methylcyclohexa-3,5-diene-1-carboxylate + NADP+ (R05291, EC 1.14.12.-). Catalysed by benzoate/toluate 1,2-dioxygenase subunit alpha: cbeA; benzoate/toluate 1,2-dioxygenase subunit beta: cbeB; benzoate/toluate 1,2-dioxygenase reductase component: cbeC.
cis-1,2-Dihydroxy-4-methylcyclohexa-3,5-diene-1-carboxylate => 4-Methylcatechol. cis-1,2-Dihydroxy-4-methylcyclohexa-3,5-diene-1-carboxylate + NADP+ <=> 4-Methylcatechol + CO2 + NADPH + H+ (R05293, EC 1.3.1.67). Catalysed by dihydroxycyclohexadiene carboxylate dehydrogenase: cbeD.

## Modules complete in this genome
Benzoate degradation, benzoate => catechol / methylbenzoate => methylcatechol (M00551)
